4-aminobutanoate degradation in Aspergillus homomorphus CBS 101889

Class: Amino-acid degradation. Proteins placed by automatic annotation (unreviewed entries).

Member: succinate-semialdehyde dehydrogenase (NAD(+)) (EC 1.2.1.24); succinate-semialdehyde dehydrogenase [NAD(P)(+)] (EC 1.2.1.16); succinate-semialdehyde dehydrogenase (NADP(+)) (EC 1.2.1.79). Genes: BO97DRAFT_343498 (A0A395I0C7)
  succinate semialdehyde + NAD(+) + H2O = succinate + NADH + 2 H(+) [RHEA:13217]
  succinate semialdehyde + NADP(+) + H2O = succinate + NADPH + 2 H(+) [RHEA:13213]
